UMP biosynthesis via de novo pathway in Olsenella profusa F0195

Class: Pyrimidine metabolism. Proteins placed by automatic annotation (unreviewed entries).

Sub-pathway: (S)-dihydroorotate from bicarbonate
Step 1 of 3: carbamoyl-phosphate synthase (glutamine-hydrolyzing) (EC 6.3.5.5); glutaminase (EC 3.5.1.2). Genes: carA (HMPREF1316_0109, U2UZ37)
  hydrogencarbonate + L-glutamine + 2 ATP + H2O = carbamoyl phosphate + L-glutamate + 2 ADP + phosphate + 2 H(+) [RHEA:18633]
  L-glutamine + H2O = L-glutamate + NH4(+) [RHEA:15889]
Step 1 of 3: carbamoyl-phosphate synthase (glutamine-hydrolyzing) (EC 6.3.5.5); carbamoyl-phosphate synthase (ammonia) (EC 6.3.4.16). Genes: carB (HMPREF1316_0110, U2V6C4)
  hydrogencarbonate + L-glutamine + 2 ATP + H2O = carbamoyl phosphate + L-glutamate + 2 ADP + phosphate + 2 H(+) [RHEA:18633]
  hydrogencarbonate + NH4(+) + 2 ATP = carbamoyl phosphate + 2 ADP + phosphate + 2 H(+) [RHEA:18029]
Step 2 of 3: aspartate carbamoyltransferase (EC 2.1.3.2). Genes: pyrB (HMPREF1316_1753, U2T290)
  carbamoyl phosphate + L-aspartate = N-carbamoyl-L-aspartate + phosphate + H(+) [RHEA:20013]
Step 3 of 3: dihydroorotase (EC 3.5.2.3). Genes: pyrC (HMPREF1316_1754, U2V3H1)
  (S)-dihydroorotate + H2O = N-carbamoyl-L-aspartate + H(+) [RHEA:24296]

Sub-pathway: UMP from orotate
Step 1 of 2: orotate phosphoribosyltransferase (EC 2.4.2.10). Genes: pyrE (HMPREF1316_1154, U2V0V7)
  orotidine 5'-phosphate + diphosphate = orotate + 5-phospho-alpha-D-ribose 1-diphosphate [RHEA:10380]
Step 2 of 2: orotidine-5'-phosphate decarboxylase (EC 4.1.1.23). Genes: pyrF (HMPREF1316_1757, U2TL31)
  orotidine 5'-phosphate + H(+) = UMP + CO2 [RHEA:11596]

Not placed at a step:
Member. Genes: pyrD (HMPREF1316_1756, U2UVL9)
  (S)-dihydroorotate + A = orotate + AH2 [RHEA:18073]
